# Oxidative phosphorylation - Girardinichthys multiradiatus (darkedged splitfin)
KEGG pathway gmu00190
Organism: Girardinichthys multiradiatus (darkedged splitfin) (Eukaryotes > Animals > Fishes > other Teleostei)
Genes are placed on KEGG's reference pathway by orthology. The organism may not use every step.
Class: Metabolism > Energy metabolism

Reactions:
  Succinate + Quinone => Fumarate + Hydroquinone. Quinone + Succinate <=> Hydroquinone + Fumarate (R02164, EC 1.3.5.1). Catalysed by succinate dehydrogenase (ubiquinone) flavoprotein subunit: sdha (124866370); succinate dehydrogenase (ubiquinone) iron-sulfur subunit: sdhb (124857328), 124873541; succinate dehydrogenase (ubiquinone) cytochrome b560 subunit: sdhc (124869276); succinate dehydrogenase (ubiquinone) membrane anchor subunit: sdhdb (124883968).
  Ubiquinone + NADH + H+ => Ubiquinol + NAD+. Ubiquinone + NADH + H+ + 4 H+ <=> Ubiquinol + NAD+ + 4 H+ (R11945, EC 7.1.1.2). Catalysed by NADH dehydrogenase (ubiquinone) Fe-S protein 1: 124861562, 124871256; NADH dehydrogenase (ubiquinone) Fe-S protein 2: ndufs2 (124880033); NADH dehydrogenase (ubiquinone) Fe-S protein 3: ndufs3 (124867462); NADH dehydrogenase (ubiquinone) Fe-S protein 7: ndufs7 (124873693); NADH dehydrogenase (ubiquinone) Fe-S protein 8: ndufs8b (124860025), ndufs8a (124867707); NADH dehydrogenase (ubiquinone) flavoprotein 1: ndufv1 (124879633); NADH dehydrogenase (ubiquinone) flavoprotein 2: ndufv2 (124869949).
  Ubiquinone + Succinate <=> Ubiquinol + Fumarate (R13223, EC 1.3.5.1). Catalysed by succinate dehydrogenase (ubiquinone) flavoprotein subunit: sdha; succinate dehydrogenase (ubiquinone) iron-sulfur subunit: sdhb, 124873541.

Other genes on the map:
  124855878: cytochrome b-c1 complex subunit Rieske, mitochondrial-like [K00411; EC 7.1.1.8]
  uqcrfs1 (124867154): cytochrome b-c1 complex subunit Rieske, mitochondrial [K00411; EC 7.1.1.8]
  cyc1 (124856232): ubiquinol-cytochrome c reductase cytochrome c1 subunit [K00413]
  uqcrc1 (124857541): ubiquinol-cytochrome c reductase core subunit 1 [K00414]
  124864494: cytochrome b-c1 complex subunit 2, mitochondrial-like [K00415]
  uqcrh (124873251): cytochrome b-c1 complex subunit 6, mitochondrial [K00416]
  uqcrb (124879143): ubiquinol-cytochrome c reductase subunit 7 [K00417]
  uqcrq (124860526): ubiquinol-cytochrome c reductase subunit 8 [K00418]
  uqcr10 (124872719): ubiquinol-cytochrome c reductase subunit 9 [K00419]
  ppa1b (124859223): inorganic pyrophosphatase [K01507; EC 3.6.1.1]
  ppa2 (124867811): inorganic pyrophosphatase 2, mitochondrial [K01507; EC 3.6.1.1]
  ppa1a (124874617): inorganic pyrophosphatase 2, mitochondrial [K01507; EC 3.6.1.1]
  atp5pb (124866791): F-type H+-transporting ATPase subunit b [K02127]
  124867081: F-type H+-transporting ATPase subunit c [K02128]
  atp5mc3a (124870950): F-type H+-transporting ATPase subunit c [K02128]
  124873163: F-type H+-transporting ATPase subunit e [K02129]
  124863692: ATP synthase subunit f, mitochondrial-like [K02130]
  atp5pf (124861552): F-type H+-transporting ATPase subunit 6 [K02131]
  atp5f1a (124873128): F-type H+-transporting ATPase subunit alpha [K02132]
  124878487: F-type H+-transporting ATPase subunit alpha [K02132]
  atp5f1b (124861340): ATP synthase subunit beta, mitochondrial [K02133; EC 7.1.2.2]
  atp5f1d (124873424): F-type H+-transporting ATPase subunit delta [K02134]
  atp5f1e (124883576): F-type H+-transporting ATPase subunit epsilon [K02135]
  atp5f1c (124882767): F-type H+-transporting ATPase subunit gamma [K02136]
  atp5po (124860617): F-type H+-transporting ATPase subunit O [K02137]
  atp5pd (124867813): F-type H+-transporting ATPase subunit d [K02138]
  124869515: ATP synthase subunit g, mitochondrial-like [K02140]
  atp6v1h (124869707): V-type H+-transporting ATPase subunit H [K02144]
  atp6v1ab (124858379): V-type proton ATPase catalytic subunit A [K02145; EC 7.1.2.2]
  124875818: V-type proton ATPase catalytic subunit A [K02145; EC 7.1.2.2]
  atp6v0d1 (124866537): V-type H+-transporting ATPase subunit d [K02146]
  atp6v1b2a (124859108): V-type proton ATPase subunit B, kidney isoform [K02147]
  atp6v1b2b (124872649): V-type proton ATPase subunit B, brain isoform [K02147]
  atp6v1c2 (124855110): V-type H+-transporting ATPase subunit C [K02148]
  atp6v1c1a (124863362): V-type H+-transporting ATPase subunit C [K02148]
  atp6v1c1b (124878754): V-type H+-transporting ATPase subunit C [K02148]
  atp6v1d (124881544): V-type H+-transporting ATPase subunit D [K02149]
  atp6v1e1a (124855525): V-type H+-transporting ATPase subunit E [K02150]
  atp6v1e1b (124882675): V-type H+-transporting ATPase subunit E [K02150]
  atp6v1f (124882720): V-type H+-transporting ATPase subunit F [K02151]
  atp6v1g1 (124872080): V-type H+-transporting ATPase subunit G [K02152]
  atp6v0e1 (124860578): V-type H+-transporting ATPase subunit e [K02153]
  atp6v0e2 (124868953): V-type H+-transporting ATPase subunit e [K02153]
  tcirg1b (124860572): T cell immune regulator 1, ATPase H+ transporting V0 subunit a3b [K02154]
  124863163: V-type proton ATPase 116 kDa subunit a 1-like isoform X1 [K02154]
  124864406: V-type proton ATPase 116 kDa subunit a 1-like isoform X1 [K02154]
  atp6v0a2a (124872409): V-type proton ATPase 116 kDa subunit a 2 [K02154]
  124874883: V-type proton ATPase 116 kDa subunit a 1-like isoform X1 [K02154]
  atp6v0a2b (124878180): V-type proton ATPase 116 kDa subunit a [K02154]
  124862337: V-type H+-transporting ATPase 16kDa proteolipid subunit [K02155]
  124865017: V-type H+-transporting ATPase 16kDa proteolipid subunit [K02155]
  atp6v0cb (124875438): V-type H+-transporting ATPase 16kDa proteolipid subunit [K02155]
  cox10 (124875530): protoheme IX farnesyltransferase, mitochondrial [K02257; EC 2.5.1.141]
  cox11 (124874887): cytochrome c oxidase assembly protein subunit 11 [K02258]
  cox15 (124858625): cytochrome c oxidase assembly protein COX15 homolog isoform X1 [K02259; EC 1.17.99.9]
  124871535: cytochrome c oxidase assembly protein subunit 17 [K02260]
  cox4i1 (124867454): cytochrome c oxidase subunit 4 isoform 1, mitochondrial [K02263]
  124867291: cytochrome c oxidase subunit 5A, mitochondrial-like [K02264]
  124857066: cytochrome c oxidase subunit 6c [K02268]
  124882136: cytochrome c oxidase subunit 7A2, mitochondrial isoform X1 [K02270]
  124876036: cytochrome c oxidase subunit 7b [K02271]
  124878194: cytochrome c oxidase subunit 7c [K02272]
  atp6v0b (124870619): V-type H+-transporting ATPase 21kDa proteolipid subunit [K03661]
  atp6ap1b (124869485): V-type H+-transporting ATPase S1 subunit [K03662]
  atp6ap1a (124876055): V-type H+-transporting ATPase S1 subunit [K03662]
  ndufs4 (124877373): NADH dehydrogenase (ubiquinone) Fe-S protein 4 [K03937]
  ndufs5 (124879549): NADH dehydrogenase (ubiquinone) Fe-S protein 5 [K03938]
  ndufs6 (124879918): NADH dehydrogenase (ubiquinone) Fe-S protein 6 [K03939]
  ndufv3 (124870962): NADH dehydrogenase (ubiquinone) flavoprotein 3 [K03944]
  ndufa1 (124860114): NADH dehydrogenase (ubiquinone) 1 alpha subcomplex subunit 1 [K03945]
  ndufa2 (124876085): NADH dehydrogenase (ubiquinone) 1 alpha subcomplex subunit 2 [K03946]
  ndufa3 (124865363): NADH dehydrogenase (ubiquinone) 1 alpha subcomplex subunit 3 [K03947]
  124874766: cytochrome c oxidase subunit NDUFA4-like [K03948]
  ndufa4l2a (124875936): NADH dehydrogenase [ubiquinone] 1 alpha subcomplex subunit 4-like 2 [K03948]
  ndufa5 (124882865): NADH dehydrogenase (ubiquinone) 1 alpha subcomplex subunit 5 [K03949]
  ndufa7 (124874129): NADH dehydrogenase (ubiquinone) 1 alpha subcomplex subunit 7 [K03951]
  ndufa8 (124872585): NADH dehydrogenase (ubiquinone) 1 alpha subcomplex subunit 8 [K03952]
  ndufa9a (124856412): NADH dehydrogenase (ubiquinone) 1 alpha subcomplex subunit 9 [K03953]
  ndufa10 (124871703): NADH dehydrogenase (ubiquinone) 1 alpha subcomplex subunit 10 [K03954]
  124864441: acyl carrier protein, mitochondrial-like [K03955]
  ndufa11 (124873532): NADH dehydrogenase (ubiquinone) 1 alpha subcomplex subunit 11 [K03956]
  124882141: NADH dehydrogenase (ubiquinone) 1 beta subcomplex subunit 1 [K03957]
  ndufb2 (124883261): NADH dehydrogenase (ubiquinone) 1 beta subcomplex subunit 2 [K03958]
  ndufb4 (124857831): NADH dehydrogenase (ubiquinone) 1 beta subcomplex subunit 4 [K03960]
  ndufb5 (124874179): NADH dehydrogenase (ubiquinone) 1 beta subcomplex subunit 5 [K03961]
  ndufb6 (124868113): NADH dehydrogenase (ubiquinone) 1 beta subcomplex subunit 6 [K03962]
  ndufb7 (124868155): NADH dehydrogenase (ubiquinone) 1 beta subcomplex subunit 7 [K03963]
  ndufb8 (124874869): NADH dehydrogenase (ubiquinone) 1 beta subcomplex subunit 8 [K03964]
  ndufb9 (124879991): NADH dehydrogenase (ubiquinone) 1 beta subcomplex subunit 9 [K03965]
  ndufc1 (124860384): NADH dehydrogenase (ubiquinone) 1 subunit C1 [K03967]
  ndufc2 (124884269): NADH dehydrogenase (ubiquinone) 1 subunit C2 [K03968]
  124858624: cytochrome c [K08738]
  ndufb11 (124868152): NADH dehydrogenase (ubiquinone) 1 beta subcomplex subunit 11 [K11351]
  ndufa12 (124882884): NADH dehydrogenase (ubiquinone) 1 alpha subcomplex subunit 12 [K11352]
  ndufa13 (124870614): NADH dehydrogenase (ubiquinone) 1 alpha subcomplex subunit 13 [K11353]
  124874718: phospholysine phosphohistidine inorganic pyrophosphate phosphatase [K11725; EC 3.6.1.1, 3.1.3.-]

Modules complete in this genome:
  NADH dehydrogenase (ubiquinone) Fe-S protein/flavoprotein complex, mitochondria (M00143)
  Succinate dehydrogenase (ubiquinone) (M00148)
  V-type ATPase, eukaryotes (M00160)
